Roseitalea-porphyridii (paromita98/RECONSTRUCTION-OF-GENOME-SCALE-METABOLIC-MODEL): adeninyl adenosylcobamide biosynthesis from adenosylcobinamide-GDP
Organism: Roseitalea porphyridii
6 reactions.

1. Nicotinate-nucleotide:dimethylbenzimidazole phospho-D-ribosyltransferase (rxn02897_c0), EC 2.4.2.21
   Nicotinate ribonucleotide + Dimethylbenzimidazole <=> H+ + Niacin + alpha-Ribazole 5'-phosphate  (cytosol)

2. alpha-ribazole 5-phosphate phosphatase (rxn03150_c0), EC 3.1.3.73
   H2O + alpha-Ribazole 5'-phosphate => Phosphate + alpha-Ribazole  (cytosol)

3. Adenosylcobalamin 5'-phosphate synthase (rxn03538_c0), EC 2.7.8.26
   alpha-Ribazole + Adenosylcobinamide-GDP <=> H+ + GMP + Calomide  (cytosol)

4. Nicotinate-nucleotide 5-hydroxybenzimidazole phosphoribosyltransferase (rxn10582_c0), EC 2.4.2.21
   Nicotinate ribonucleotide + 5-hydroxybenzimidazole => H+ + Niacin + N1-(5-Phospho-alpha-D-ribosyl)-5-hydroxybenzimidazole  (cytosol)

5. adenosylcobinamide-GDP ribazoletransferase (rxn46006_c0), EC 2.7.8.26
   Adenosylcobinamide-GDP + N1-(5-Phospho-alpha-D-ribosyl)-5-hydroxybenzimidazole => H+ + GMP + Coalpha-[alpha-(5-hydroxybenzimidazolyl)]-Cobeta-adenosylcobamide 5'-phosphate  (cytosol)

6. adenosylcobalamin/?-ribazole phosphatase (rxn48494_c0), EC 3.1.3.73
   H2O + Coalpha-[alpha-(5-hydroxybenzimidazolyl)]-Cobeta-adenosylcobamide 5'-phosphate => Phosphate + Coalpha-[alpha-(5-hydroxybenzimidazolyl)]-Cobeta-adenosylcobamide  (cytosol)